MapMan bin: Photosynthesis > photophosphorylation > chlororespiration > NADH dehydrogenase-like (NDH) complex > electron donor-binding subcomplex E
Species: Schrenkiella parvula
Database: MapMan bin assignment (PLAZA 5.0)
Identifier: 1.1.8.1.5
Parent bin: Photosynthesis > photophosphorylation > chlororespiration > NADH dehydrogenase-like (NDH) complex
Child terms with annotated genes: Photosynthesis > photophosphorylation > chlororespiration > NADH dehydrogenase-like (NDH) complex > electron donor-binding subcomplex E > component NdhS (1); Photosynthesis > photophosphorylation > chlororespiration > NADH dehydrogenase-like (NDH) complex > electron donor-binding subcomplex E > component NdhT (1); Photosynthesis > photophosphorylation > chlororespiration > NADH dehydrogenase-like (NDH) complex > electron donor-binding subcomplex E > component NdhU (1); Photosynthesis > photophosphorylation > chlororespiration > NADH dehydrogenase-like (NDH) complex > electron donor-binding subcomplex E > component NdhV (1)

Photosynthesis > photophosphorylation > chlororespiration > NADH dehydrogenase-like (NDH) complex > electron donor-binding subcomplex E > component NdhS (1):
Sp7g21850

Photosynthesis > photophosphorylation > chlororespiration > NADH dehydrogenase-like (NDH) complex > electron donor-binding subcomplex E > component NdhT (1):
Sp6g08190

Photosynthesis > photophosphorylation > chlororespiration > NADH dehydrogenase-like (NDH) complex > electron donor-binding subcomplex E > component NdhU (1):
Sp6g23310

Photosynthesis > photophosphorylation > chlororespiration > NADH dehydrogenase-like (NDH) complex > electron donor-binding subcomplex E > component NdhV (1):
Sp3g23040
